Inhibition of exosome biogenesis and secretion by manumycin A in CRPC cells
Mus musculus pathway, WikiPathways WP4301
This pathway was inferred from Homo sapiens pathway WP4301.gpml (WP4301_r142102) with a 92.0% conversion rate.
Classified as: prostate cancer; Ras family mediated signaling pathway; drug pathway; neoplastic cell

Schematic representation of inhibition of exosome biogenesis and secretion by the antibiotic Manumycin A (MA) in castration-resistant prostate cancer cells (CRPC) cells. The inhibition of Ras/Raf/ERK1/2 pathway by MA leads to transcriptional down-regulation of hnRNP H1. A decrease in hnRNP H1 transcripts leads to inhibition of exosome biogenesis and secretion by suppressing ALIX and RAB27A. 
Description from Datta et al.

Interactions (the order is not curated; it follows the arrows of the diagram):
1. Early endosome -> Late endosome (promoted by (Rab5a, Rab5b, Rab5c))
2. Late endosome -> MVB
3. Late endosome -> MVB (promoted by Hgs, ALIX)
4. ALIX [nucleus] -> ALIX
5. Rab27a [nucleus] -> Rab27a [nucleus]
6. Manumycin A [nucleus] -| (Araf, Mapk1, Braf, Raf1, Rras, Rras2, Mras, Hras, Kras, Nras, Mapk3)
7. (Araf, Mapk1, Braf, Raf1, Rras, Rras2, Mras, Hras, Kras, Nras, Mapk3) -> Proliferation [nucleus]
8. Proliferation [nucleus] -> Hnrnph1 [nucleus]
9. Hnrnph1 [nucleus] -> (Rab27a, Rras, Rras2, Mras, Hras, Kras, Nras, ALIX)
10. (Rab27a, Rras, Rras2, Mras, Hras, Kras, Nras, ALIX) -> (Araf, Mapk1, Braf, Raf1, Rras, Rras2, Mras, Hras, Kras, Nras, Mapk3)

Genes and proteins (17): Rab27a, Araf, Mapk1, Hnrnph1, Braf, Raf1, Rras, Rras2, Mras, Hras, Kras, Nras, Mapk3, Rab5a, Rab5b, Rab5c, Hgs

Metabolites: Manumycin A

Diagram labels: Legend; ESCRT-independent pathway
References:
- Datta A et al. (2017) Manumycin A suppresses exosome biogenesis and secretion via targeted inhibition of Ras/Raf/ERK1/2 signaling and hnRNP H1 in castration-resistant prostate cancer cells. Cancer Lett. PMID 28844715